Pathway: Riboflavin metabolism - Butyrate-producing bacterium SS3/4
KEGG pathway bprs00740
Organism: Butyrate-producing bacterium SS3/4 (Prokaryotes > Bacteria > Clostridia > unclassified Eubacteriales)
Projected from a reference pathway through KEGG orthologs, so not all of it need apply to this organism.
Class: Metabolism > Metabolism of cofactors and vitamins

Riboflavin biosynthesis, plants and bacteria, GTP => riboflavin/FMN/FAD (module M00125, partly present):
1) GTP => 2,5-Diamino-6-(5-phospho-D-ribosylamino)pyrimidin-4(3H)-one. GTP + 4 H2O <=> Formate + 2,5-Diamino-6-(5-phospho-D-ribosylamino)pyrimidin-4(3H)-one + 2 Orthophosphate (R00425, EC 3.5.4.25). Catalysed by 3,4-dihydroxy 2-butanone 4-phosphate synthase / GTP cyclohydrolase II: CK3_11970.
2) 2,5-Diamino-6-(5-phospho-D-ribosylamino)pyrimidin-4(3H)-one => 5-Amino-6-(5'-phosphoribosylamino)uracil. 2,5-Diamino-6-(5-phospho-D-ribosylamino)pyrimidin-4(3H)-one + H2O <=> 5-Amino-6-(5'-phosphoribosylamino)uracil + Ammonia (R03459, EC 3.5.4.26). Catalysed by diaminohydroxyphosphoribosylaminopyrimidine deaminase / 5-amino-6-(5-phosphoribosylamino)uracil reductase: CK3_11950.
3) 5-Amino-6-(5'-phosphoribosylamino)uracil => 5-Amino-6-(5'-phospho-D-ribitylamino)uracil. 5-Amino-6-(5'-phospho-D-ribitylamino)uracil + NADP+ <=> 5-Amino-6-(5'-phosphoribosylamino)uracil + NADPH + H+ (R03458, EC 1.1.1.193). Catalysed by diaminohydroxyphosphoribosylaminopyrimidine deaminase / 5-amino-6-(5-phosphoribosylamino)uracil reductase: CK3_11950.
4) 5-Amino-6-(5'-phospho-D-ribitylamino)uracil => 5-Amino-6-(1-D-ribitylamino)uracil. Reaction R07280. No gene is listed for this step.
5) New starting compound: D-Ribulose 5-phosphate => L-3,4-Dihydroxybutan-2-one 4-phosphate. D-Ribulose 5-phosphate <=> L-3,4-Dihydroxybutan-2-one 4-phosphate + Formate (R07281, EC 4.1.99.12). Catalysed by 3,4-dihydroxy 2-butanone 4-phosphate synthase / GTP cyclohydrolase II: CK3_11970.
6) 5-Amino-6-(1-D-ribitylamino)uracil + L-3,4-Dihydroxybutan-2-one 4-phosphate => 6,7-Dimethyl-8-(D-ribityl)lumazine. 5-Amino-6-(1-D-ribitylamino)uracil + L-3,4-Dihydroxybutan-2-one 4-phosphate <=> 6,7-Dimethyl-8-(D-ribityl)lumazine + 2 H2O + Orthophosphate (R04457, EC 2.5.1.78). Catalysed by 6,7-dimethyl-8-ribityllumazine synthase: CK3_11980.
7) 6,7-Dimethyl-8-(D-ribityl)lumazine => Riboflavin. 2 6,7-Dimethyl-8-(D-ribityl)lumazine <=> Riboflavin + 5-Amino-6-(1-D-ribitylamino)uracil (R00066, EC 2.5.1.9). Catalysed by riboflavin synthase: CK3_11960.
8) Riboflavin => FMN. ATP + Riboflavin <=> ADP + FMN (R00549, EC 2.7.1.26). Catalysed by riboflavin kinase / FMN adenylyltransferase: CK3_16990.
9) FMN => FAD. ATP + FMN <=> Diphosphate + FAD (R00161, EC 2.7.7.2). Catalysed by riboflavin kinase / FMN adenylyltransferase: CK3_16990.

Further reactions:
- Dimethylallyl diphosphate => Dimethylallyl phosphate. Dimethylallyl diphosphate + H2O <=> Dimethylallyl phosphate + Orthophosphate (R12896, EC 3.6.1.-). Catalysed by ADP-ribose diphosphatase: CK3_01890, CK3_09780.
- Prenol => Dimethylallyl phosphate. Prenol + ATP <=> Dimethylallyl phosphate + ADP (R12897, EC 2.7.1.-). Catalysed by hydroxyethylthiazole kinase: CK3_22110.
